Fatty acid degradation - Neorhizobium galegae bv. officinalis bv. officinalis HAMBI 1141
KEGG pathway ngl00071
Organism: Neorhizobium galegae bv. officinalis bv. officinalis HAMBI 1141 (Prokaryotes > Bacteria > Alphaproteobacteria > Neorhizobium)
Projected from a reference pathway through KEGG orthologs, so not all of it need apply to this organism.
Class: Metabolism > Lipid metabolism

beta-Oxidation (module M00087, partly present):
Step 1: Palmitoyl-CoA => trans-Hexadec-2-enoyl-CoA. Palmitoyl-CoA + FAD <=> trans-Hexadec-2-enoyl-CoA + FADH2 (R01279, EC 1.3.8.7). Catalysed by acyl-CoA dehydrogenase: RG1141_CH38780, RG1141_CH38290.
Step 2: trans-Hexadec-2-enoyl-CoA <=> (S)-3-Hydroxyhexadecanoyl-CoA. (S)-3-Hydroxyhexadecanoyl-CoA <=> trans-Hexadec-2-enoyl-CoA + H2O (R04738, EC 4.2.1.17). Catalysed by enoyl-CoA hydratase: RG1141_CH45230; 3-hydroxyacyl-CoA dehydrogenase / enoyl-CoA hydratase / 3-hydroxybutyryl-CoA epimerase: RG1141_PA05190.
Step 3: (S)-3-Hydroxyhexadecanoyl-CoA <=> 3-Oxopalmitoyl-CoA. (S)-3-Hydroxyhexadecanoyl-CoA + NAD+ <=> 3-Oxopalmitoyl-CoA + NADH + H+ (R04737, EC 1.1.1.35). Catalysed by 3-hydroxyacyl-CoA dehydrogenase / enoyl-CoA hydratase / 3-hydroxybutyryl-CoA epimerase: RG1141_PA05190; 3-hydroxyacyl-CoA dehydrogenase: RG1141_CH38320.
Step 4: 3-Oxopalmitoyl-CoA <=> Tetradecanoyl-CoA + Acetyl-CoA. Reaction R03991. No gene is listed for this step.
Step 5: Tetradecanoyl-CoA => trans-Tetradec-2-enoyl-CoA. Tetradecanoyl-CoA + FAD <=> trans-Tetradec-2-enoyl-CoA + FADH2 (R03990, EC 1.3.8.7). Catalysed by acyl-CoA dehydrogenase: RG1141_CH38780, RG1141_CH38290.
Step 6: trans-Tetradec-2-enoyl-CoA <=> (S)-3-Hydroxytetradecanoyl-CoA. (S)-3-Hydroxytetradecanoyl-CoA <=> trans-Tetradec-2-enoyl-CoA + H2O (R04740, EC 4.2.1.17). Catalysed by enoyl-CoA hydratase: RG1141_CH45230; 3-hydroxyacyl-CoA dehydrogenase / enoyl-CoA hydratase / 3-hydroxybutyryl-CoA epimerase: RG1141_PA05190.
Step 7: (S)-3-Hydroxytetradecanoyl-CoA <=> 3-Oxotetradecanoyl-CoA. (S)-3-Hydroxytetradecanoyl-CoA + NAD+ <=> 3-Oxotetradecanoyl-CoA + NADH (R04739, EC 1.1.1.35). Catalysed by 3-hydroxyacyl-CoA dehydrogenase / enoyl-CoA hydratase / 3-hydroxybutyryl-CoA epimerase: RG1141_PA05190; 3-hydroxyacyl-CoA dehydrogenase: RG1141_CH38320.
Step 8: 3-Oxotetradecanoyl-CoA <=> Lauroyl-CoA + Acetyl-CoA. Reaction R03858. No gene is listed for this step.
Step 9: Lauroyl-CoA => 2-trans-Dodecenoyl-CoA. Lauroyl-CoA + FAD <=> 2-trans-Dodecenoyl-CoA + FADH2 (R03857, EC 1.3.8.7). Catalysed by acyl-CoA dehydrogenase: RG1141_CH38780, RG1141_CH38290.
Step 10: 2-trans-Dodecenoyl-CoA <=> (S)-3-Hydroxydodecanoyl-CoA. (S)-3-Hydroxydodecanoyl-CoA <=> 2-trans-Dodecenoyl-CoA + H2O (R04170, EC 4.2.1.17). Catalysed by enoyl-CoA hydratase: RG1141_CH45230; 3-hydroxyacyl-CoA dehydrogenase / enoyl-CoA hydratase / 3-hydroxybutyryl-CoA epimerase: RG1141_PA05190.
Step 11: (S)-3-Hydroxydodecanoyl-CoA <=> 3-Oxododecanoyl-CoA. (S)-3-Hydroxydodecanoyl-CoA + NAD+ <=> 3-Oxododecanoyl-CoA + NADH + H+ (R04741, EC 1.1.1.35). Catalysed by 3-hydroxyacyl-CoA dehydrogenase / enoyl-CoA hydratase / 3-hydroxybutyryl-CoA epimerase: RG1141_PA05190; 3-hydroxyacyl-CoA dehydrogenase: RG1141_CH38320.
Step 12: 3-Oxododecanoyl-CoA <=> Decanoyl-CoA + Acetyl-CoA. Reaction R04742. No gene is listed for this step.
Step 13: Decanoyl-CoA => trans-Dec-2-enoyl-CoA. Decanoyl-CoA + FAD <=> trans-Dec-2-enoyl-CoA + FADH2 (R04754, EC 1.3.8.7). Catalysed by acyl-CoA dehydrogenase: RG1141_CH38780, RG1141_CH38290.
Step 14: trans-Dec-2-enoyl-CoA <=> (S)-Hydroxydecanoyl-CoA. (S)-Hydroxydecanoyl-CoA <=> trans-Dec-2-enoyl-CoA + H2O (R04744, EC 4.2.1.17). Catalysed by enoyl-CoA hydratase: RG1141_CH45230; 3-hydroxyacyl-CoA dehydrogenase / enoyl-CoA hydratase / 3-hydroxybutyryl-CoA epimerase: RG1141_PA05190.
Step 15: (S)-Hydroxydecanoyl-CoA <=> 3-Oxodecanoyl-CoA. (S)-Hydroxydecanoyl-CoA + NAD+ <=> 3-Oxodecanoyl-CoA + NADH + H+ (R04743, EC 1.1.1.35). Catalysed by 3-hydroxyacyl-CoA dehydrogenase: RG1141_CH38320.
Step 16: 3-Oxodecanoyl-CoA <=> Octanoyl-CoA + Acetyl-CoA. Reaction R03778. No gene is listed for this step.
Step 17: Octanoyl-CoA => trans-Oct-2-enoyl-CoA. Octanoyl-CoA + FAD <=> trans-Oct-2-enoyl-CoA + FADH2 (R03777, EC 1.3.8.7). Catalysed by acyl-CoA dehydrogenase: RG1141_CH38780, RG1141_CH38290.
Step 18: trans-Oct-2-enoyl-CoA <=> (S)-3-Hydroxyoctanoyl-CoA. (S)-3-Hydroxyoctanoyl-CoA <=> trans-Oct-2-enoyl-CoA + H2O (R04746, EC 4.2.1.17). Catalysed by enoyl-CoA hydratase: RG1141_CH45230; 3-hydroxyacyl-CoA dehydrogenase / enoyl-CoA hydratase / 3-hydroxybutyryl-CoA epimerase: RG1141_PA05190.
Step 19: (S)-3-Hydroxyoctanoyl-CoA <=> 3-Oxooctanoyl-CoA. (S)-3-Hydroxyoctanoyl-CoA + NAD+ <=> 3-Oxooctanoyl-CoA + NADH + H+ (R04745, EC 1.1.1.35). Catalysed by 3-hydroxyacyl-CoA dehydrogenase / enoyl-CoA hydratase / 3-hydroxybutyryl-CoA epimerase: RG1141_PA05190; 3-hydroxyacyl-CoA dehydrogenase: RG1141_CH38320.
Step 20: 3-Oxooctanoyl-CoA <=> Hexanoyl-CoA + Acetyl-CoA. Reaction R04747. No gene is listed for this step.
Step 21: Hexanoyl-CoA => trans-Hex-2-enoyl-CoA. Hexanoyl-CoA + FAD <=> trans-Hex-2-enoyl-CoA + FADH2 (R04751, EC 1.3.8.7). Catalysed by acyl-CoA dehydrogenase: RG1141_CH38780, RG1141_CH38290.
Step 22: trans-Hex-2-enoyl-CoA <=> (S)-Hydroxyhexanoyl-CoA. (S)-Hydroxyhexanoyl-CoA <=> trans-Hex-2-enoyl-CoA + H2O (R04749, EC 4.2.1.17). Catalysed by enoyl-CoA hydratase: RG1141_CH45230; 3-hydroxyacyl-CoA dehydrogenase / enoyl-CoA hydratase / 3-hydroxybutyryl-CoA epimerase: RG1141_PA05190.
Step 23: (S)-Hydroxyhexanoyl-CoA <=> 3-Oxohexanoyl-CoA. (S)-Hydroxyhexanoyl-CoA + NAD+ <=> 3-Oxohexanoyl-CoA + NADH + H+ (R04748, EC 1.1.1.35). Catalysed by 3-hydroxyacyl-CoA dehydrogenase / enoyl-CoA hydratase / 3-hydroxybutyryl-CoA epimerase: RG1141_PA05190; 3-hydroxyacyl-CoA dehydrogenase: RG1141_CH38320.
Step 24: 3-Oxohexanoyl-CoA <=> Butanoyl-CoA + Acetyl-CoA. Acetyl-CoA + Butanoyl-CoA <=> CoA + 3-Oxohexanoyl-CoA (R01177, EC 2.3.1.9). Catalysed by acetyl-CoA C-acetyltransferase: RG1141_CH21900, RG1141_CH37360, RG1141_CH37680, RG1141_PA05180.
Step 25: Butanoyl-CoA => Crotonoyl-CoA. Butanoyl-CoA + FAD <=> FADH2 + Crotonoyl-CoA (R01175, EC 1.3.8.7). Catalysed by acyl-CoA dehydrogenase: RG1141_CH38780, RG1141_CH38290.
Step 26: Crotonoyl-CoA <=> (S)-3-Hydroxybutanoyl-CoA. (S)-3-Hydroxybutanoyl-CoA <=> Crotonoyl-CoA + H2O (R03026, EC 4.2.1.17). Catalysed by enoyl-CoA hydratase: RG1141_CH45230; 3-hydroxyacyl-CoA dehydrogenase / enoyl-CoA hydratase / 3-hydroxybutyryl-CoA epimerase: RG1141_PA05190.
Step 27: (S)-3-Hydroxybutanoyl-CoA <=> Acetoacetyl-CoA. (S)-3-Hydroxybutanoyl-CoA + NAD+ <=> Acetoacetyl-CoA + NADH + H+ (R01975, EC 1.1.1.35). Catalysed by 3-hydroxyacyl-CoA dehydrogenase / enoyl-CoA hydratase / 3-hydroxybutyryl-CoA epimerase: RG1141_PA05190; 3-hydroxyacyl-CoA dehydrogenase: RG1141_CH38320.
Step 28: Acetoacetyl-CoA <=> Acetyl-CoA. 2 Acetyl-CoA <=> CoA + Acetoacetyl-CoA (R00238, EC 2.3.1.9). Catalysed by acetyl-CoA C-acetyltransferase: RG1141_CH21900, RG1141_CH37360, RG1141_CH37680, RG1141_PA05180.

Further reactions:
  Hexadecanoic acid <=> Palmitoyl-CoA. ATP + Hexadecanoic acid + CoA <=> AMP + Palmitoyl-CoA + Diphosphate (R01280, EC 6.2.1.3). Catalysed by long-chain-fatty-acid---CoA ligase: RG1141_CH00910, RG1141_PA09020, RG1141_CH00950.
  (S)-3-Hydroxybutanoyl-CoA <=> (R)-3-Hydroxybutanoyl-CoA (R03276, EC 5.1.2.3). Catalysed by 3-hydroxyacyl-CoA dehydrogenase / enoyl-CoA hydratase / 3-hydroxybutyryl-CoA epimerase: RG1141_PA05190.
  Glutaryl-CoA => Crotonoyl-CoA. Glutaryl-CoA + FAD <=> FADH2 + Crotonoyl-CoA + CO2 (R02487, EC 1.3.8.6). Catalysed by glutaryl-CoA dehydrogenase: RG1141_CH31950.
  Primary alcohol <=> Aldehyde. Primary alcohol + NAD+ <=> Aldehyde + NADH + H+ (R00623, EC 1.1.1.1). Catalysed by alcohol dehydrogenase: RG1141_CH24440; S-(hydroxymethyl)glutathione dehydrogenase / alcohol dehydrogenase: RG1141_CH18520; alcohol dehydrogenase, propanol-preferring: RG1141_CH03510, RG1141_PA01930.
  Aldehyde <=> Fatty acid. Aldehyde + NAD+ + H2O <=> Fatty acid + NADH + H+ (R00631, EC 1.2.1.3). Catalysed by aldehyde dehydrogenase (NAD+): RG1141_PA09500, RG1141_CH27990.
  Oxidized rubredoxin => Reduced rubredoxin. 2 Reduced rubredoxin + NAD+ + H+ <=> 2 Oxidized rubredoxin + NADH (R02000, EC 1.18.1.3). Catalysed by 3-phenylpropionate/trans-cinnamate dioxygenase ferredoxin reductase component: RG1141_PB00320, RG1141_CH09290, mocF (RG1141_PA12070).

Modules complete in this genome:
  beta-Oxidation, acyl-CoA synthesis (M00086)
